Tetrahydrofolate biosynthesis in Methylobacterium gnaphalii

Class: Cofactor biosynthesis. Proteins placed by automatic annotation (unreviewed entries).

Sub-pathway: 2-amino-4-hydroxy-6-hydroxymethyl-7,8-dihydropteridine diphosphate from 7,8-dihydroneopterin triphosphate
Step 3 of 4: dihydroneopterin aldolase (EC 4.1.2.25). Genes: folA (MGN01_05060, A0A512JFD6)
  7,8-dihydroneopterin = 6-hydroxymethyl-7,8-dihydropterin + glycolaldehyde [RHEA:10540]

Sub-pathway: 7,8-dihydrofolate from 2-amino-4-hydroxy-6-hydroxymethyl-7,8-dihydropteridine diphosphate and 4-aminobenzoate
Step 2 of 2: tetrahydrofolate synthase (EC 6.3.2.17). Genes: folC (MGN01_09560, A0A512JGM5)
  (6S)-5,6,7,8-tetrahydrofolyl-(gamma-L-Glu)(n) + L-glutamate + ATP = (6S)-5,6,7,8-tetrahydrofolyl-(gamma-L-Glu)(n+1) + ADP + phosphate + H(+) [RHEA:10580]

Sub-pathway: 5,6,7,8-tetrahydrofolate from 7,8-dihydrofolate
Step 1 of 1: dihydrofolate reductase (EC 1.5.1.3). Genes: MGN01_02260 (A0A512JEL0)
  (6S)-5,6,7,8-tetrahydrofolate + NADP(+) = 7,8-dihydrofolate + NADPH + H(+) [RHEA:15009]

Not placed at a step:
Other members. Genes: folK (MGN01_05070, A0A512JFF2)
